L-alanine degradation via transaminase pathway in Elysia chlorotica

Class: Amino-acid degradation. Proteins placed by automatic annotation (unreviewed entries).

Sub-pathway: pyruvate from L-alanine
Step 1 of 1: alanine transaminase (EC 2.6.1.2). Genes: EGW08_011146 (A0A3S1HK38), EGW08_007516 (A0A433TSZ4)
  L-alanine + 2-oxoglutarate = pyruvate + L-glutamate [RHEA:19453]
